A KEGG organism pathway
Organism: Cryptotermes secundus (drywood termite) (Eukaryotes > Animals > Insects > other Insecta)
Projected from a reference pathway through KEGG orthologs, so not all of it need apply to this organism.

Genes:
- Iswi (111874290): chromatin-remodeling complex ATPase chain Iswi [K11654; EC 5.6.2.-]
- Acf (111863868): bromodomain adjacent to zinc finger domain protein 1A isoform X1 [K11655]
- 111869569: bromodomain adjacent to zinc finger domain protein 2B [K26167]
- Chrac-14 (111874313): DNA polymerase epsilon subunit 3 [K02326; EC 2.7.7.7]
- E(bx) (111861871): nucleosome-remodeling factor subunit NURF301 isoform X1 [K11728]
- Caf1-55 (111874678): probable histone-binding protein Caf1 [K10752]
- 111871691: chromatin complexes subunit BAP18 isoform X1 [K23406]
- Nurf-38 (111875479): inorganic pyrophosphatase isoform X1 [K11726; EC 3.6.1.1]
- dikar (111865615): uncharacterized protein LOC111865615 [K25830]
- Mi-2 (111861931): chromodomain-helicase-DNA-binding protein Mi-2 homolog [K11643; EC 5.6.2.-]
- HDAC1 (111868650): histone deacetylase HDAC1 [K06067; EC 3.5.1.98]
- MBD-like (111873868): methyl-CpG-binding domain protein 3 isoform X1 [K11590]
- MTA1-like (111866421): metastasis-associated protein MTA3 isoform X1 [K11660]
- 111863539: transcriptional repressor p66-alpha isoform X3 [K23194]
- 111873315: cyclin-dependent kinase 2-associated protein 2 [K26454]
- brm (111861582): ATP-dependent helicase brm [K11647; EC 5.6.2.-]
- 111873173: ATP-dependent helicase brm isoform X1 [K11647; EC 5.6.2.-]
- Snr1 (111867587): SWI/SNF-related matrix-associated actin-dependent regulator of chromatin subfamily [K11648]
- mor (111866255): SWI/SNF complex subunit SMARCC2 [K11649]
- Bap60 (111875345): brahma-associated protein of 60 kDa isoform X1 [K11650]
- 111862055: SWI/SNF-related matrix-associated actin-dependent regulator of chromatin subfamily E member 1 isoform X1 [K11651]
- 111864534: actin, clone 403 [K05692]
- 111873134: actin-5C [K05692]
- 111875573: actin, muscle [K05692]
- Bap55 (111862340): actin-like protein 6B [K11652]
- BCL7-like (111874750): B-cell CLL/lymphoma 7 protein family member [K25605]
- 111862945: trithorax group protein osa isoform X1 [K11653]
- d4 (111863958): zinc finger protein ubi-d4 [K13196]
- 111864961: AT-rich interactive domain-containing protein 2 isoform X1 [K11765]
- polybromo (111872696): protein polybromo-1 isoform X1 [K11757]
- Brd7-9 (111875471): bromodomain-containing protein 7 isoform X1 [K11723]
- Ino80 (111873304): chromatin-remodeling ATPase INO80 [K11665; EC 5.6.2.-]
- 111872516: INO80 complex subunit [K11666]
- 111863175: INO80 complex subunit [K11667]

Name of this pathway: ATP-dependent chromatin remodeling - Cryptotermes secundus (drywood termite)
KEGG pathway csec03082
Class: Genetic Information Processing > Chromosome
